RNA processing > RNA modification > N6-threonylcarbamoylation > KEOPS/EKC threonylcarbamoyl-AMP synthase complex > component PCC1
Chara braunii, MapMan bin assignment (PLAZA 5.0)

Identifier: 16.5.2.2.4
Parent bin: RNA processing > RNA modification > N6-threonylcarbamoylation > KEOPS/EKC threonylcarbamoyl-AMP synthase complex

Genes assigned to this bin (1):
- CBR_g50381
